Malonyl-CoA biosynthesis in Diplocarpon coronariae

Class: Lipid metabolism. Proteins placed by automatic annotation (unreviewed entries).

Sub-pathway: malonyl-CoA from acetyl-CoA
Step 1 of 1: biotin carboxylase (EC 6.3.4.14); acetyl-CoA carboxylase (EC 6.4.1.2). Genes: B2J93_6611 (A0A218YU93)
  N(6)-biotinyl-L-lysyl-[protein] + hydrogencarbonate + ATP = N(6)-carboxybiotinyl-L-lysyl-[protein] + ADP + phosphate + H(+) [RHEA:13501]
  hydrogencarbonate + acetyl-CoA + ATP = malonyl-CoA + ADP + phosphate + H(+) [RHEA:11308]
